Organism: Zostera marina
Source: MapMan bin assignment (PLAZA 5.0)

Genes assigned to this bin (1):
- Zosma05g14580

MapMan bin: RNA processing > pre-mRNA splicing > spliceosome assembly and disassembly > RNA helicase activities > RNA helicase (Prp2)
Identifier: 16.2.7.1.5
Parent bin: RNA processing > pre-mRNA splicing > spliceosome assembly and disassembly > RNA helicase activities
